UMP biosynthesis via de novo pathway in Candidatus Thiodictyon syntrophicum

Class: Pyrimidine metabolism. Proteins placed by automatic annotation (unreviewed entries).

Sub-pathway: (S)-dihydroorotate from bicarbonate
Step 1 of 3: carbamoyl-phosphate synthase (glutamine-hydrolyzing) (EC 6.3.5.5); glutaminase (EC 3.5.1.2). Genes: carA (THSYN_22285, A0A2K8UCT7)
  hydrogencarbonate + L-glutamine + 2 ATP + H2O = carbamoyl phosphate + L-glutamate + 2 ADP + phosphate + 2 H(+) [RHEA:18633]
  L-glutamine + H2O = L-glutamate + NH4(+) [RHEA:15889]
Step 1 of 3: carbamoyl-phosphate synthase (glutamine-hydrolyzing) (EC 6.3.5.5); carbamoyl-phosphate synthase (ammonia) (EC 6.3.4.16). Genes: carB (THSYN_22275, A0A2K8UCS8)
  hydrogencarbonate + L-glutamine + 2 ATP + H2O = carbamoyl phosphate + L-glutamate + 2 ADP + phosphate + 2 H(+) [RHEA:18633]
  hydrogencarbonate + NH4(+) + 2 ATP = carbamoyl phosphate + 2 ADP + phosphate + 2 H(+) [RHEA:18029]

Sub-pathway: orotate from (S)-dihydroorotate (quinone route)
Step 1 of 1: dihydroorotate dehydrogenase (quinone) (EC 1.3.5.2). Genes: pyrD (THSYN_01690, A0A2K8U2I7)
  (S)-dihydroorotate + a quinone = orotate + a quinol [RHEA:30187]

Sub-pathway: UMP from orotate
Step 1 of 2: orotate phosphoribosyltransferase (EC 2.4.2.10). Genes: pyrE (THSYN_20575, A0A2K8UBY2)
  orotidine 5'-phosphate + diphosphate = orotate + 5-phospho-alpha-D-ribose 1-diphosphate [RHEA:10380]
Step 2 of 2: orotidine-5'-phosphate decarboxylase (EC 4.1.1.23). Genes: pyrF (THSYN_21925, A0A2K8UCS0)
  orotidine 5'-phosphate + H(+) = UMP + CO2 [RHEA:11596]

Not placed at a step:
Other members. Genes: THSYN_04345 (A0A2K8U3V3)
